TRNA-queuosine biosynthesis in Neisseria elongata subsp. glycolytica ATCC 29315

Class: tRNA modification. Proteins placed by automatic annotation (unreviewed entries).

Member: preQ1 synthase (EC 1.7.1.13). Genes: queF (NELON_06505, D4DMX8)
  7-aminomethyl-7-carbaguanine + 2 NADP(+) = 7-cyano-7-carbaguanine + 2 NADPH + 3 H(+) [RHEA:13409]
Member: tRNA-guanosine(34) preQ1 transglycosylase (EC 2.4.2.29). Genes: tgt (NELON_05320, A0A0B5CPA5)
  7-aminomethyl-7-carbaguanine + guanosine(34) in tRNA = 7-aminomethyl-7-carbaguanosine(34) in tRNA + guanine [RHEA:24104]
Member: S-adenosylmethionine:tRNA ribosyltransferase-isomerase (EC 2.4.99.17). Genes: queA (NELON_06575, D4DMZ9)
  7-aminomethyl-7-carbaguanosine(34) in tRNA + S-adenosyl-L-methionine = epoxyqueuosine(34) in tRNA + adenine + L-methionine + 2 H(+) [RHEA:32155]
Member: epoxyqueuosine reductase (EC 1.17.99.6). Genes: queH (NELON_07040, D4DQ26)
  epoxyqueuosine(34) in tRNA + AH2 = queuosine(34) in tRNA + A + H2O [RHEA:32159]
